# Mitophagy - animal - Acropora muricata (staghorn coral)
KEGG pathway amua04137
Organism: Acropora muricata (staghorn coral) (Eukaryotes > Animals > other Eumetazoa > Cnidarians)
Projected from a reference pathway through KEGG orthologs, so not all of it need apply to this organism.
Only part of this genome's gene assignments is listed here.
Class: Cellular Processes > Transport and catabolism

Mitochondria act as the energy powerhouse of the cell, and are essential for eukaryotic cells to grow and function normally. However, deleterious byproducts of oxidative phosphorylation process called reactive oxidative species (ROS) lead to mitochondrial dysfunction. If the damage is too excessive to be repaired, such mitochondria are selectively recognized and targeted for degradation by a specific mode of autophagy, termed mitophagy. The loss of the mitochondrial membrane potential can induce mitophagy, involving the kinase PINK1 and the E3 ligase Parkin. PINK1 serves as the sensor for the mitochondrial depolarization and recruits Parkin, followed by ubiquitin-dependent recruitment of mitophagy receptors. There are also several PINK1/Parkin-independent mitophagy pathways, in which a group of LIR-containing receptors are required in response to different stimuli. Mitophagy contributes to the maintenance of a healthy mitochondrial network and the prevention of programmed cell death.

Interactions and regulation (reference wiring, genes placed by orthology):
136928080 [AMFR] activates 136928845 [RP-L40e]/136908864 [RP-S27Ae]/136927032 [UBB_C] by ubiquitination.
136931083 [ARIH1] activates 136928845 [RP-L40e]/136908864 [RP-S27Ae]/136927032 [UBB_C] by ubiquitination.
136930926 [BCL2L1] inhibits 136911673 [PGAM5].
136914947 [BNIP3] binds 136925103 [GABARAP].
136919306 [CCZ1] activates 136895948 [RAB7A].

Genes:
136928845: ubiquitin-large subunit ribosomal protein L40e [K02927]
136908864: ubiquitin-small subunit ribosomal protein S27Ae [K02977]
136931864: casein kinase II subunit beta [K03115]
136912120: translation initiation factor 2 subunit 1 [K03237]
136922790: mitogen-activated protein kinase 8/9/10 (c-Jun N-terminal kinase) [K04440; EC 2.7.11.24]
136930926: Bcl-2-like 1 (apoptosis regulator Bcl-X) [K04570]
136913365: GTPase KRas [K07827]
136914109: Ras-related protein R-Ras2 [K07830]
136889031: Ras-related protein Rab-5B [K07888]
136895948: Ras-related protein Rab-7A [K07897; EC 3.6.5.2]
136925103: gamma-aminobutyric acid receptor-associated protein [K08341]
136927032: ubiquitin B/C [K08770]
136916147: microphthalmia-associated transcription factor [K09455]
136928080: E3 ubiquitin-protein ligase AMFR [K10636; EC 2.3.2.36]
136913440: ubiquitin carboxyl-terminal hydrolase 8 [K11839; EC 3.4.19.12]
136931083: ariadne-1 [K11968; EC 2.3.2.31]
136898282: transitional endoplasmic reticulum ATPase [K13525]
136914947: BCL2/adenovirus E1B 19 kDa protein-interacting protein 3 [K15464]
136911673: serine/threonine-protein phosphatase PGAM5 [K15637; EC 3.1.3.16]
136891794: autophagy-related protein 9 [K17907]
136919306: vacuolar fusion protein CCZ1, animal type [K27045]
